# Lipid metabolism > lipid degradation > sphingolipid degradation > ceramidase activities

Organism: Schrenkiella parvula
Source: MapMan bin assignment (PLAZA 5.0)

Lipid metabolism > lipid degradation > sphingolipid degradation > ceramidase activities > neutral ceramidase (NCER) (2):
- Sp4g20330
- Sp1g06130

Lipid metabolism > lipid degradation > sphingolipid degradation > ceramidase activities > alkaline ceramidase (ACER) (1):
- Sp7g20450

Lipid metabolism > lipid degradation > sphingolipid degradation > ceramidase activities > alkaline ceramidase (TOD1) (1):
- Sp2g11080

Identifier: 5.7.5.2
Parent bin: Lipid metabolism > lipid degradation > sphingolipid degradation
Child terms with annotated genes: Lipid metabolism > lipid degradation > sphingolipid degradation > ceramidase activities > neutral ceramidase (NCER) (2); Lipid metabolism > lipid degradation > sphingolipid degradation > ceramidase activities > alkaline ceramidase (ACER) (1); Lipid metabolism > lipid degradation > sphingolipid degradation > ceramidase activities > alkaline ceramidase (TOD1) (1)
